Organism: Chitinibacter fontanus. Proteins placed by automatic annotation (unreviewed entries).

Member: aconitate hydratase (EC 4.2.1.3); 2-methylisocitrate dehydratase (EC 4.2.1.99). Genes: acnB (HZU75_16190, A0A7D5VBW6)
  citrate = D-threo-isocitrate [RHEA:10336]
  (2S,3R)-3-hydroxybutane-1,2,3-tricarboxylate = 2-methyl-cis-aconitate + H2O [RHEA:17941]

Pathway: propanoate degradation (organic acid metabolism) in Chitinibacter fontanus.
